L-threonine biosynthesis in Aurantimicrobium photophilum

Class: Amino-acid biosynthesis. Proteins placed by automatic annotation (unreviewed entries).

Sub-pathway: L-threonine from L-aspartate
Step 1 of 5: aspartate kinase (EC 2.7.2.4). Genes: AURMO_00300 (A0A2Z3S1J5)
  L-aspartate + ATP = 4-phospho-L-aspartate + ADP [RHEA:23776]
Step 2 of 5: aspartate-semialdehyde dehydrogenase (EC 1.2.1.11). Genes: asd (AURMO_00301, A0A2Z3RVQ7)
  L-aspartate 4-semialdehyde + phosphate + NADP(+) = 4-phospho-L-aspartate + NADPH + H(+) [RHEA:24284]
Step 3 of 5: homoserine dehydrogenase (EC 1.1.1.3). Genes: AURMO_00454 (A0A2Z3RX11)
  L-homoserine + NAD(+) = L-aspartate 4-semialdehyde + NADH + H(+) [RHEA:15757]
  L-homoserine + NADP(+) = L-aspartate 4-semialdehyde + NADPH + H(+) [RHEA:15761]
Step 4 of 5: homoserine kinase (EC 2.7.1.39). Genes: thrB (AURMO_00456, A0A2Z3S3X6)
  L-homoserine + ATP = O-phospho-L-homoserine + ADP + H(+) [RHEA:13985]
Step 5 of 5: threonine synthase (EC 4.2.3.1). Genes: AURMO_00455 (A0A2Z3RX04)
  O-phospho-L-homoserine + H2O = L-threonine + phosphate [RHEA:10840]
